MapMan bin: Carbohydrate metabolism > ribose metabolism
Species: Chenopodium quinoa
Database: MapMan bin assignment (MapMan store resource 546)
Identifier: 3.8
Parent bin: Carbohydrate metabolism
Child terms with annotated genes: Carbohydrate metabolism > ribose metabolism > ribokinase (3)

Carbohydrate metabolism > ribose metabolism > ribokinase (3):
- aur62013937-ra
- aur62019675-ra
- aur62019676-ra
